Amino acid metabolism > biosynthesis > aspartate family > aspartate-derived amino acids > isoleucine > acetolactate synthase complex > regulatory subunit
Ceratophyllum demersum, MapMan bin assignment (PLAZA 5.0)

Identifier: 4.1.2.2.8.3.2
Parent bin: Amino acid metabolism > biosynthesis > aspartate family > aspartate-derived amino acids > isoleucine > acetolactate synthase complex

Genes assigned to this bin (1):
- CDE04G1979
